One subsystem of EMBL GEMs Amphibacillus jilinensis Y1, a genome-scale metabolic model of Amphibacillus jilinensis Y1: 19 reactions and 21 genes.
The model file names no subsystems; reactions are grouped by the subsystem or pathway that their identifiers have in BiGG, VMH, KEGG or MetaCyc, so a group may be only a fragment of its pathway.

1. 3-deoxy-D-arabino-heptulosonate 7-phosphate synthetase, EC 2.5.1.54
   D-Erythrose 4-phosphate + H2O + Phosphoenolpyruvate -> 2-Dehydro-3-deoxy-D-arabino-heptonate 7-phosphate + Phosphate  (cytosol)
   Genes: WP_017473441.1

2. 3-dehydroquinate synthase, EC 4.2.3.4
   2-Dehydro-3-deoxy-D-arabino-heptonate 7-phosphate -> 3-Dehydroquinate + Phosphate  (cytosol)
   Genes: WP_017472197.1 or WP_017472301.1

3. 3-dehydroquinate dehydratase, irreversible, EC 4.2.1.10
   3-Dehydroquinate -> 3-Dehydroshikimate + H2O  (cytosol)
   Genes: WP_017470583.1

4. Shikimate dehydrogenase, EC 1.1.1.282
   3-Dehydroshikimate + H+ + NADPH <-> NADP+ + Shikimate  (cytosol)
   Genes: WP_017472641.1

5. Shikimate kinase, EC 2.7.1.71
   ATP + Shikimate -> ADP + H+ + Shikimate 5-phosphate  (cytosol)
   Genes: WP_017472301.1

6. 3-phosphoshikimate 1-carboxyvinyltransferase, EC 2.5.1.19
   Phosphoenolpyruvate + Shikimate 5-phosphate <-> 5-O-(1-Carboxyvinyl)-3-phosphoshikimate + Phosphate  (cytosol)
   Genes: WP_083855765.1

7. Chorismate synthase, EC 4.2.3.5
   5-O-(1-Carboxyvinyl)-3-phosphoshikimate -> Chorismate + Phosphate  (cytosol)
   Genes: WP_017472198.1

8. Anthranilate synthase, EC 4.1.3.27
   Chorismate + L-Glutamine -> Anthranilate + L-Glutamate + H+ + Pyruvate  (cytosol)
   Genes: WP_017471120.1 or (WP_017471121.1 and WP_017471122.1)

9. Anthranilate phosphoribosyltransferase, EC 2.4.2.18
   Anthranilate + 5-Phospho-alpha-D-ribose 1-diphosphate -> Diphosphate + N-(5-Phospho-D-ribosyl)anthranilate  (cytosol)
   Genes: WP_017471120.1

10. Phosphoribosylanthranilate isomerase (irreversible), EC 5.3.1.24
   N-(5-Phospho-D-ribosyl)anthranilate -> 1-(2-Carboxyphenylamino)-1-deoxy-D-ribulose 5-phosphate  (cytosol)
   Genes: WP_017471118.1

11. Indole-3-glycerol-phosphate synthase, EC 4.1.1.48
   1-(2-Carboxyphenylamino)-1-deoxy-D-ribulose 5-phosphate + H+ -> C'-(3-Indolyl)-glycerol 3-phosphate + CO2 + H2O  (cytosol)
   Genes: WP_017471119.1

12. Tryptophan synthase (indoleglycerol phosphate), EC 4.2.1.20
   C'-(3-Indolyl)-glycerol 3-phosphate + L-Serine -> Glyceraldehyde 3-phosphate + H2O + L-Tryptophan  (cytosol)
   Genes: WP_017471116.1 and WP_017471117.1

13. Tryptophan synthase (indoleglycerol phosphate), EC 4.2.1.20
   C'-(3-Indolyl)-glycerol 3-phosphate -> Glyceraldehyde 3-phosphate + Indole  (cytosol)
   Genes: WP_017471116.1

14. Tryptophan synthase (indole), EC 4.2.1.20
   Indole + L-Serine -> H2O + L-Tryptophan  (cytosol)
   Genes: WP_017471117.1

15. Phenylalanine transaminase, EC 2.6.1.9
   2-Oxoglutarate + L-Phenylalanine <-> L-Glutamate + Phenylpyruvate  (cytosol)
   Genes: WP_017472090.1 or WP_017472195.1 or WP_017473538.1

16. Tyrosine transaminase, EC 2.6.1.1, 2.6.1.5, 2.6.1.57
   2-Oxoglutarate + L-Tyrosine <-> 3-(4-Hydroxyphenyl)pyruvate + L-Glutamate  (cytosol)
   Genes: WP_017472090.1 or WP_017472195.1

17. Chorismate mutase, EC 5.4.99.5
   Chorismate -> Prephenate  (cytosol)
   Genes: WP_017472196.1 or WP_017472709.1 or WP_017473441.1

18. Prephenate dehydrogenase, EC 1.3.1.12
   NAD+ + Prephenate -> 3-(4-Hydroxyphenyl)pyruvate + CO2 + NADH  (cytosol)
   Genes: WP_017472194.1

19. Prephenate dehydratase, EC 4.2.1.91
   H+ + Prephenate -> CO2 + H2O + Phenylpyruvate  (cytosol)
   Genes: WP_017472708.1

Subsystem: Tyrosine, Tryptophan, and Phenylalanine Metabolism